Mycolic acid biosynthesis - Brucella pseudogrignonensis
KEGG pathway ops00074
Organism: Brucella pseudogrignonensis (Prokaryotes > Bacteria > Alphaproteobacteria > Brucella)
The steps and any description are KEGG's general ones. This genome's genes are matched to them by orthology.
Class: Metabolism > Lipid metabolism

Mycolic acids are alpha-alkyl, beta-hydroxy long-chain fatty acids, which are essential components of the cell walls of mycobacteria and related bacteria such as Nocardia and Rhodococcus. The structures of mycolic acids are composed of a meromycolic chain and an alpha-branch. Functional groups and carbon chain lengths vary depending on the genus, species and strain levels of bacteria. Corynebacteria also synthesize mycolic acids, called corynomycolic acids, which are shorter and less modified than mycobacterial mycolic acids. In mycobacteria, the biosynthetic pathway starts with de novo synthesis and elongation of fatty acids by FAS I and FAS II, respectively. FAS II products undergo further elongation, desaturation and modification to produce meromycolic acids, while carboxylation of very-long-chain acyl-CoA further elongated by FAS I yields carboxyacyl-CoA (alpha-branch). Mycolic beta-ketoester formed by condensation of the activated meromycolic chain and the carboxylated acyl chain, upon reduction, leads to the mature mycolate, TMM (trehalose monomycolate). Mycolyltransferase (Ag85) then catalyzes the transfer of a mycolate from TMM to the cell wall arabinogalactan and to other TMMs to form mAGP and TDM (trehalose dimycolate), respectively.

Reactions
- Malonyl-CoA + Acyl-carrier protein => Malonyl-[acyl-carrier protein]. Malonyl-CoA + Acyl-carrier protein <=> CoA + Malonyl-[acyl-carrier protein] (R01626, EC 2.3.1.39). Catalysed by [acyl-carrier-protein] S-malonyltransferase: A8A54_02090.
- Apo-[acyl-carrier protein] => Acyl-carrier protein. CoA + Apo-[acyl-carrier protein] <=> Adenosine 3',5'-bisphosphate + Acyl-carrier protein (R01625, EC 2.7.8.7). Catalysed by holo-[acyl-carrier protein] synthase: A8A54_02880.

Compounds on the reference map, across all species
Acetyl-CoA; D-Glucose; Malonyl-CoA; Acyl-carrier protein; alpha,alpha-Trehalose; Malonyl-[acyl-carrier protein]; Long-chain acyl-CoA; Apo-[acyl-carrier protein]; Long-chain acyl-[acyl-carrier protein]; Very-long-chain acyl-CoA; Glucose monomycolate; Very-long-chain alpha-carboxyacyl-CoA; Long-chain 3-oxoacyl-[acyl-carrier protein]; Long-chain (3R)-3-hydroxyacyl-[acyl-carrier protein]; Long-chain trans-2-enoyl-[acyl-carrier protein]; Very-long-chain acyl-[acyl-carrier protein]; Very-long-chain 3-oxoacyl-[acyl-carrier protein]; Very-long-chain (3R)-3-hydroxyacyl-[acyl-carrier protein]; Very-long-chain trans-2-enoyl-[acyl-carrier protein]; Ultra-long-chain mono-unsaturated acyl-[acyl-carrier protein]; Ultra-long-chain mono-unsaturated 3-oxo-fatty acyl-[acyl-carrier protein]; Ultra-long-chain mono-unsaturated (3R)-3-hydroxyacyl-[acyl-carrier protein]; Ultra-long-chain mono-unsaturated trans-2-enoyl-[acyl-carrier protein]; Ultra-long-chain di-unsaturated acyl-[acyl-carrier protein]; Ultra-long-chain di-unsaturated 3-oxo-fatty acyl-[acyl-carrier protein]; Ultra-long-chain di-unsaturated (3R)-3-hydroxyacyl-[acyl-carrier protein]; Ultra-long-chain di-unsaturated trans-2-enoyl-[acyl-carrier protein]; Meromycolic acid; Meromycoloyl-[acp Pks13]; Trehalose mycolic-beta-ketoester; Trehalose monomycolate; Trehalose dimycolate; Mycolic acid; mAGP

Related pathways
- Fatty acid biosynthesis; Starch and sucrose metabolism
